UMP biosynthesis via de novo pathway in Enterococcus saccharolyticus subsp. saccharolyticus ATCC 43076

Class: Pyrimidine metabolism. Proteins placed by automatic annotation (unreviewed entries).

Sub-pathway: (S)-dihydroorotate from bicarbonate
Step 1 of 3: carbamoyl-phosphate synthase (glutamine-hydrolyzing) (EC 6.3.5.5); glutaminase (EC 3.5.1.2). Genes: carA (OMQ_01284, S0JAK1)
  hydrogencarbonate + L-glutamine + 2 ATP + H2O = carbamoyl phosphate + L-glutamate + 2 ADP + phosphate + 2 H(+) [RHEA:18633]
  L-glutamine + H2O = L-glutamate + NH4(+) [RHEA:15889]
Step 1 of 3: carbamoyl-phosphate synthase (glutamine-hydrolyzing) (EC 6.3.5.5); carbamoyl-phosphate synthase (ammonia) (EC 6.3.4.16). Genes: carB (OMQ_01285, S0NY62)
  hydrogencarbonate + L-glutamine + 2 ATP + H2O = carbamoyl phosphate + L-glutamate + 2 ADP + phosphate + 2 H(+) [RHEA:18633]
  hydrogencarbonate + NH4(+) + 2 ATP = carbamoyl phosphate + 2 ADP + phosphate + 2 H(+) [RHEA:18029]
Step 2 of 3: aspartate carbamoyltransferase (EC 2.1.3.2). Genes: pyrB (OMQ_01282, S0JLE3)
  carbamoyl phosphate + L-aspartate = N-carbamoyl-L-aspartate + phosphate + H(+) [RHEA:20013]
Step 3 of 3: dihydroorotase (EC 3.5.2.3). Genes: pyrC (OMQ_01283, S0NIQ4)
  (S)-dihydroorotate + H2O = N-carbamoyl-L-aspartate + H(+) [RHEA:24296]

Sub-pathway: orotate from (S)-dihydroorotate (NAD(+) route)
Step 1 of 1: dihydroorotate dehydrogenase (NAD(+)) (EC 1.3.1.14). Genes: pyrD (OMQ_01287, S0JLF3)
  (S)-dihydroorotate + NAD(+) = orotate + NADH + H(+) [RHEA:13513]
  (S)-dihydroorotate + A = orotate + AH2 [RHEA:18073]

Sub-pathway: UMP from orotate
Step 1 of 2: orotate phosphoribosyltransferase (EC 2.4.2.10). Genes: pyrE (OMQ_01289, S0NT78)
  orotidine 5'-phosphate + diphosphate = orotate + 5-phospho-alpha-D-ribose 1-diphosphate [RHEA:10380]
Step 2 of 2: orotidine-5'-phosphate decarboxylase (EC 4.1.1.23). Genes: pyrF (OMQ_01288, S0JR12)
  orotidine 5'-phosphate + H(+) = UMP + CO2 [RHEA:11596]

Not placed at a step:
Member: dihydroorotate oxidase (fumarate) (EC 1.3.98.1). Genes: pyrD (OMQ_01382, S0JK43)
  (S)-dihydroorotate + fumarate = orotate + succinate [RHEA:30059]
  (S)-dihydroorotate + A = orotate + AH2 [RHEA:18073]
Other members. Genes: pyrK (OMQ_01286, S0NHZ7)
